Phospholipid metabolism in Pediococcus argentinicus

Class: Lipid metabolism. Proteins placed by automatic annotation (unreviewed entries).

Member: acyl phosphate:glycerol-3-phosphate acyltransferase (EC 2.3.1.275). Genes: plsY (IV88_GL000095, A0A0R2NKL0)
  an acyl phosphate + sn-glycerol 3-phosphate = a 1-acyl-sn-glycero-3-phosphate + phosphate [RHEA:34075]
Member: phosphate acyltransferase (EC 2.3.1.274). Genes: plsX (IV88_GL000389, A0A0R2NPR4)
  a fatty acyl-[ACP] + phosphate = an acyl phosphate + holo-[ACP] [RHEA:42292]
